LPS lipid A biosynthesis in Cerasicoccus arenae

Class: Bacterial outer membrane biogenesis. Proteins placed by automatic annotation (unreviewed entries).

Member: UDP-3-O-(3-hydroxymyristoyl)glucosamine N-acyltransferase (EC 2.3.1.191). Genes: lpxD (GCM10007047_27000, A0A8J3DD60)
  a UDP-3-O-[(3R)-3-hydroxyacyl]-alpha-D-glucosamine + a (3R)-hydroxyacyl-[ACP] = a UDP-2-N,3-O-bis[(3R)-3-hydroxyacyl]-alpha-D-glucosamine + holo-[ACP] + H(+) [RHEA:53836]
